Phenylalanine metabolism - Hafnia paralvei
KEGG pathway hpar00360
Organism: Hafnia paralvei (Prokaryotes > Bacteria > Enterobacteria > Hafnia)
Derived from the reference map by orthology, which does not show that the pathway is active here.
Only part of this genome's gene assignments is listed here.
Class: Metabolism > Amino acid metabolism

Phenylacetate degradation, phenylaxetate => acetyl-CoA/succinyl-CoA (module M00878, partly present)
1) Phenylacetic acid => Phenylacetyl-CoA. ATP + Phenylacetic acid + CoA <=> AMP + Diphosphate + Phenylacetyl-CoA (R02539, EC 6.2.1.30). Catalysed by phenylacetate-CoA ligase: paaF (AL518_19655).
2) Phenylacetyl-CoA => 2-(1,2-Epoxy-1,2-dihydrophenyl)acetyl-CoA. Phenylacetyl-CoA + Oxygen + NADPH + H+ <=> 2-(1,2-Epoxy-1,2-dihydrophenyl)acetyl-CoA + H2O + NADP+ (R09838, EC 1.14.13.149). Catalysed by ring-1,2-phenylacetyl-CoA epoxidase subunit PaaA: AL518_19605; ring-1,2-phenylacetyl-CoA epoxidase subunit PaaC: paaI (AL518_19615); ring-1,2-phenylacetyl-CoA epoxidase subunit PaaD: paaJ (AL518_19620); ring-1,2-phenylacetyl-CoA epoxidase subunit PaaE: paaK (AL518_19625).
3) 2-(1,2-Epoxy-1,2-dihydrophenyl)acetyl-CoA <=> 2-Oxepin-2(3H)-ylideneacetyl-CoA (R09837, EC 5.3.3.18). Catalysed by 2-(1,2-epoxy-1,2-dihydrophenyl)acetyl-CoA isomerase: AL518_19635.
4) 2-Oxepin-2(3H)-ylideneacetyl-CoA => 3-Oxo-5,6-dehydrosuberyl-CoA semialdehyde. 2-Oxepin-2(3H)-ylideneacetyl-CoA + H2O <=> 3-Oxo-5,6-dehydrosuberyl-CoA semialdehyde (R09836, EC 3.3.2.12). Catalysed by oxepin-CoA hydrolase / 3-oxo-5,6-dehydrosuberyl-CoA semialdehyde dehydrogenase: AL518_19600.
5) 3-Oxo-5,6-dehydrosuberyl-CoA semialdehyde => 3-Oxo-5,6-dehydrosuberyl-CoA. 3-Oxo-5,6-dehydrosuberyl-CoA semialdehyde + NADP+ + H2O <=> 3-Oxo-5,6-dehydrosuberyl-CoA + NADPH + H+ (R09820, EC 1.2.1.91). Catalysed by oxepin-CoA hydrolase / 3-oxo-5,6-dehydrosuberyl-CoA semialdehyde dehydrogenase: AL518_19600.
6) 3-Oxo-5,6-dehydrosuberyl-CoA => 5-Carboxy-2-pentenoyl-CoA. 3-Oxo-5,6-dehydrosuberyl-CoA + CoA <=> 5-Carboxy-2-pentenoyl-CoA + Acetyl-CoA (R09839, EC 2.3.1.223). Catalysed by 3-oxo-5,6-didehydrosuberyl-CoA/3-oxoadipyl-CoA thiolase: pcaF (AL518_19650); 2-(1,2-epoxy-1,2-dihydrophenyl)acetyl-CoA isomerase: AL518_19635.
7) 5-Carboxy-2-pentenoyl-CoA => (3S)-3-Hydroxyadipyl-CoA. 5-Carboxy-2-pentenoyl-CoA + H2O <=> (3S)-3-Hydroxyadipyl-CoA (R06942, EC 4.2.1.17). Catalysed by enoyl-CoA hydratase: AL518_19630.
8) (3S)-3-Hydroxyadipyl-CoA => 3-Oxoadipyl-CoA. (3S)-3-Hydroxyadipyl-CoA + NAD+ <=> 3-Oxoadipyl-CoA + NADH + H+ (R06941, EC 1.1.1.157). Catalysed by 3-hydroxybutyryl-CoA dehydrogenase: AL518_19640.
9) 3-Oxoadipyl-CoA => Succinyl-CoA. Succinyl-CoA + Acetyl-CoA <=> CoA + 3-Oxoadipyl-CoA (R00829, EC 2.3.1.174). Catalysed by 3-oxo-5,6-didehydrosuberyl-CoA/3-oxoadipyl-CoA thiolase: pcaF.

Further reactions
- Phenylacetyl-CoA => Phenylacetic acid. Phenylacetyl-CoA + H2O <=> Phenylacetic acid + CoA (R09840, EC 3.1.2.-). Catalysed by acyl-CoA thioesterase: paaD (AL518_19645).
- Phenylpyruvate <=> L-Phenylalanine. L-Phenylalanine + 2-Oxoglutarate <=> Phenylpyruvate + L-Glutamate (R00694, EC 2.6.1.1, 2.6.1.57, 2.6.1.9). Catalysed by aspartate aminotransferase: AL518_17275; histidinol-phosphate aminotransferase: AL518_01750, AL518_17805; aromatic-amino-acid transaminase: AL518_06520.
- D-Phenylalanine => Phenylpyruvate. D-Phenylalanine + H2O + Quinone <=> Phenylpyruvate + Ammonia + Hydroquinone (R01374, EC 1.4.5.1). Catalysed by D-amino-acid dehydrogenase: AL518_13380.
- Phenylacetaldehyde <=> Phenylacetic acid. Phenylacetaldehyde + NAD+ + H2O <=> Phenylacetic acid + NADH + H+ (R02536, EC 1.2.1.39). Catalysed by phenylacetaldehyde dehydrogenase: AL518_07335.
- 2-Phenylacetamide => Phenylacetic acid. 2-Phenylacetamide + H2O <=> Phenylacetic acid + Ammonia (R02540, EC 3.5.1.4). Catalysed by amidase: AL518_10260.
- L-Phenylalanine => N-Acetyl-L-phenylalanine. Acetyl-CoA + L-Phenylalanine <=> CoA + N-Acetyl-L-phenylalanine (R00693, EC 2.3.1.53). Catalysed by L-phenylalanine/L-methionine N-acetyltransferase: AL518_05805.
- Phenethylamine <=> Phenylacetaldehyde. Phenethylamine + Oxygen + H2O <=> Phenylacetaldehyde + Ammonia + Hydrogen peroxide (R02613, EC 1.4.3.21). Catalysed by primary-amine oxidase: AL518_07330.
